# Vancomycin resistance - Burkholderia territorii
KEGG pathway btei01502
Organism: Burkholderia territorii (Prokaryotes > Bacteria > Betaproteobacteria > Burkholderia)
Projected from a reference pathway through KEGG orthologs, so not all of it need apply to this organism.
Class: Human Diseases > Drug resistance: antimicrobial

Vancomycin (VCM) is a glycopeptide antibiotic agent that inhibits the synthesis of peptidolgycan in the production of bacterial cell walls. It is active in most Gram-positive bacteria and acts by binding to the D-Ala-D-Ala C-terminus of pentapeptide, thus blocking the addition of subunits to the peptidoglycan backbone. The resistance to VCM was first described among enterococci in the late 1980s in Europe. Subsequently, vancomycin-resistant enteococci (VRE) have been observed in many countries. The genes encoding resistance are carried on plasmids that can tranfer themselves from cell to cell and on tranponsons that can jump from plamids to the chromosome. Up to now, at least six resistance operon types are characterized, namely VanA, VanB, VanC, VanD, VanE and VanG. The VanA and VanB operons are detected on plasmids or in the chromosome, whereas the rest are found in the chromosome. In addition, Streptomyces, which is non-pathogenic, non-glycopeptide-producing actinomycete, also shows high-level resistance to VCM. In Streptomyces, novel genes (vanK and vanJ) are characterized with no counterparts found in the resistance clusters of pathogenic bacteria. The expression of vancomycin resistance pathway is induced by the VanS-VanR two component system, and D-Ala-D-Lac or D-Ala-D-Ser dipsipeptides are formed in place of D-Ala-D-Ala dipeptide. Thus, VCM cannot bind to pentadepsipeptide[D-Lac] or pentadepsipeptide[D-Ser]. The D-Ala-D-Lac variation shows high levels of resistance to VCM, especially in VanA type, wheras the D-Ala-D-Ser variation shows low levels of resistance. The modified pepidoglycan can interact with cross-linking enzymes (PBPs), thus cell wall is successfully formed.

Genes:
* WS51_06405: D-alanyl-D-alanine dipeptidase [K08641; EC 3.4.13.22]
* WS51_13170: D-alanine--D-alanine ligase [K01921; EC 6.3.2.4]
* WS51_03690: alanine racemase [K01775; EC 5.1.1.1]
* WS51_20530: alanine racemase [K01775; EC 5.1.1.1]
* WS51_13140: UDP-N-acetylmuramoyl-tripeptide--D-alanyl-D-alanine ligase [K01929; EC 6.3.2.10]
* WS51_13145: phospho-N-acetylmuramoyl-pentapeptide-transferase [K01000; EC 2.7.8.13]
* WS51_13160: UDP-N-acetylglucosamine--N-acetylmuramyl-(pentapeptide) pyrophosphoryl-undecaprenol N-acetylglucosamine transferase [K02563; EC 2.4.1.227]
